EMBL GEMs Gloeobacter violaceus PCC 7421: Pentose phosphate pathway
Organism: Gloeobacter violaceus PCC 7421
14 reactions and 15 genes.
The model file names no subsystems; reactions are grouped by the subsystem or pathway that their identifiers have in BiGG, VMH, KEGG or MetaCyc, so a group may be only a fragment of its pathway.

1. 2-dehydro-3-deoxy-phosphogluconate aldolase, EC 4.1.2.55
   2-Dehydro-3-deoxy-D-gluconate 6-phosphate → Glyceraldehyde 3-phosphate + Pyruvate  (cytosol)
   Genes: NP_927217.1

2. Transaldolase, EC 2.2.1.2
   Glyceraldehyde 3-phosphate + Sedoheptulose 7-phosphate ⇌ D-Erythrose 4-phosphate + D-Fructose 6-phosphate  (cytosol)
   Genes: NP_924543.1 or NP_926323.1

3. Sedoheptulose 1,7-bisphosphate D-glyceraldehyde-3-phosphate-lyase, EC 4.1.2.13
   Sedoheptulose 1,7-bisphosphate ⇌ Dihydroxyacetone phosphate + D-Erythrose 4-phosphate  (cytosol)
   Genes: NP_923698.1

4. Transketolase, EC 2.2.1.1
   D-Erythrose 4-phosphate + D-Xylulose 5-phosphate ⇌ D-Fructose 6-phosphate + Glyceraldehyde 3-phosphate  (cytosol)
   Genes: NP_925243.1 or NP_926410.1

5. Transketolase, EC 2.2.1.1
   Alpha-D-Ribose 5-phosphate + D-Xylulose 5-phosphate ⇌ Glyceraldehyde 3-phosphate + Sedoheptulose 7-phosphate  (cytosol)
   Genes: NP_925243.1 or NP_926410.1

6. G6PDH1, EC 1.1.1.363
   D-Glucose 6-phosphate + NAD+ → 6-phospho-D-glucono-1,5-lactone + H+ + NADH  (cytosol)

7. Glucose 6-phosphate dehydrogenase, EC 1.1.1.49
   D-Glucose 6-phosphate + NADP+ ⇌ 6-phospho-D-glucono-1,5-lactone + H+ + NADPH  (cytosol)
   Genes: NP_924116.1 or NP_926124.1

8. 6-phosphogluconolactonase, EC 3.1.1.31
   6-phospho-D-glucono-1,5-lactone + H2O → 6-Phospho-D-gluconate + H+  (cytosol)
   Genes: NP_926126.1

9. Phosphogluconate dehydrogenase, EC 1.1.1.44
   6-Phospho-D-gluconate + NADP+ → CO2 + NADPH + D-Ribulose 5-phosphate  (cytosol)
   Genes: NP_924063.1

10. Ribulose 5-phosphate 3-epimerase, EC 5.1.3.1
   D-Ribulose 5-phosphate ⇌ D-Xylulose 5-phosphate  (cytosol)
   Genes: NP_926494.1

11. Ribose-5-phosphate isomerase, EC 5.3.1.6
   Alpha-D-Ribose 5-phosphate ⇌ D-Ribulose 5-phosphate  (cytosol)
   Genes: NP_922976.1 or NP_924634.1

12. Glucose 6 phosphate isomerase, EC 5.3.1.9
   D-Glucose 6-phosphate ⇌ Beta D glucose 6 phosphate  (cytosol)

13. Beta-D-Glucose-6-phosphate NADP+ 1-oxoreductase, EC 1.1.1.49
   NADP+ + Beta D glucose 6 phosphate → 6-phospho-D-glucono-1,5-lactone + H+ + NADPH  (cytosol)
   Genes: NP_926124.1

14. Sedoheptulose-bisphosphatase, EC 3.1.3.37
   H2O + Sedoheptulose 1,7-bisphosphate → Phosphate + Sedoheptulose 7-phosphate  (cytosol)
   Genes: NP_926075.1 or NP_926288.1

Genes: NP_927217.1, NP_923698.1, NP_926124.1, NP_924116.1, NP_924063.1, NP_926126.1, NP_926494.1, NP_922976.1, NP_924634.1, NP_926075.1, NP_926288.1, NP_924543.1, NP_926323.1, NP_925243.1, NP_926410.1